One subsystem of 2803918.3 (emmamglass/ProbioticsAndWomensHealth), a genome-scale metabolic model of Marinobacter mangrovi: 9 reactions and 21 genes.
The model file names no subsystems; reactions are grouped by the subsystem or pathway that their identifiers have in BiGG, VMH, KEGG or MetaCyc, so a group may be only a fragment of its pathway.
Gene identifiers with a prefix, such as reh:H16_B0401, appear to be sequence matches in KEGG and can belong to other species.

- Ethylnitronate + FMNH2 + O2 + H+ <-> Acetaldehyde + H2O + FMN + Nitrite in the cytosol. ethylnitronate:oxygen 2-oxidoreductase (nitrite-forming) (EC 1.13.12.16), encoded by reh:H16_B0401 or pset:THL1_2511 or bao:BAMF_2926 or mad:HP15_2901.
- Nitrite + 3 NADH + 4 H+ -> NH4OH + H2O + 3 NAD in the cytosol. ammonium-hydroxide:NADP+ oxidoreductase (EC 1.7.1.4), encoded by mari:ACP86_10115 or mari:ACP86_10120 or msr:AU15_04990 or aprs:BI364_15200.
- H+ + Nitrite + Cytochrome c2+ <-> NO + H2O + Cytochrome c3+ in the cytosol. Nitrite Reductase (No-Forming) (EC 1.7.2.1), encoded by put:PT7_3282 or aza:AZKH_p0630.
- 2 H2O + NH3 + 6 Cytochrome c3+ <-> 7 H+ + Nitrite + 6 Cytochrome c2+ in the cytosol. ammonia:ferricytochrome-c oxidoreductase (EC 1.7.2.2), encoded by see:SNSL254_A4626 or prag:EKN56_20175.
- Oxidized azurin + H2O + NO <-> Reduced azurin + H+ + Nitrite in the cytosol. Nitric-Oxide:Oxidized Azurin Oxidoreductase (EC 1.7.2.1), encoded by put:PT7_3282 or aza:AZKH_p0630.
- N2 + 8 Reducedferredoxin + 16 H2O + 16 ATP <-> 8 Oxidizedferredoxin + H2 + 16 ADP + 16 Phosphate + 2 NH3 + 6 H+ in the cytosol. reduced ferredoxin:dinitrogen oxidoreductase (ATP-hydrolysing) (EC 1.18.6.1), encoded by clj:CLJU_c04900 or dey:HYN24_06710 or mig:Metig_1207.
- H2CO3 + Cyanate + H+ <-> Carbamate + CO2 in the cytosol. Cyanate Lyase (EC 4.2.1.104), encoded by mhc:MARHY1175.
- Carbamate + ATP <-> ADP + Carbamoylphosphate in the cytosol. ATP:carbamate phosphotransferase (EC 2.7.2.2), encoded by maq:Maqu_3359 or pau:PA14_68350 or haxi:HAALTHF_04080n or msq:BKP64_18260.
- R-CN + 2 H2O <-> NH3 + Carboxylic acid in the cytosol. Nitrile aminohydrolase (EC 3.5.5.1, 3.5.5.2, 3.5.5.5), encoded by dar:Daro_3329.

Genes: mari:ACP86_10115, mari:ACP86_10120, msr:AU15_04990, aprs:BI364_15200, reh:H16_B0401, pset:THL1_2511, bao:BAMF_2926, mad:HP15_2901, clj:CLJU_c04900, dey:HYN24_06710, mig:Metig_1207, mhc:MARHY1175, put:PT7_3282, aza:AZKH_p0630, maq:Maqu_3359, pau:PA14_68350, haxi:HAALTHF_04080n, msq:BKP64_18260, see:SNSL254_A4626, prag:EKN56_20175, dar:Daro_3329

Subsystem: Nitrogen metabolism